Organism: Desulfofustis glycolicus DSM 9705. Proteins placed by automatic annotation (unreviewed entries).

Sub-pathway: L-leucine from 3-methyl-2-oxobutanoate
Step 1 of 4: 2-isopropylmalate synthase (EC 2.3.3.13). Genes: leuA (SAMN02745124_01897, A0A1M5VTD3)
  3-methyl-2-oxobutanoate + acetyl-CoA + H2O = (2S)-2-isopropylmalate + CoA + H(+) [RHEA:21524]
Step 2 of 4: 3-isopropylmalate dehydratase (EC 4.2.1.33). Genes: leuC (SAMN02745124_02476, A0A1M5WRJ9), SAMN02745124_02477 (A0A1M5WSH7)
  (2R,3S)-3-isopropylmalate = (2S)-2-isopropylmalate [RHEA:32287]
Step 3 of 4: 3-isopropylmalate dehydrogenase (EC 1.1.1.85). Genes: leuB (SAMN02745124_03004, A0A1M5XFQ6)
  (2R,3S)-3-isopropylmalate + NAD(+) = 4-methyl-2-oxopentanoate + CO2 + NADH [RHEA:32271]
Step 4 of 4: branched-chain-amino-acid transaminase (EC 2.6.1.42). Genes: SAMN02745124_00399 (A0A1M5SK03)
  L-leucine + 2-oxoglutarate = 4-methyl-2-oxopentanoate + L-glutamate [RHEA:18321]
  L-isoleucine + 2-oxoglutarate = (S)-3-methyl-2-oxopentanoate + L-glutamate [RHEA:24801]
  L-valine + 2-oxoglutarate = 3-methyl-2-oxobutanoate + L-glutamate [RHEA:24813]

Pathway: L-leucine biosynthesis (amino-acid biosynthesis) in Desulfofustis glycolicus DSM 9705.
